Selenocysteinyl-tRNA(Sec) biosynthesis in Loxodonta africana

Class: Aminoacyl-tRNA biosynthesis. Proteins placed by automatic annotation (unreviewed entries).

Sub-pathway: L-seryl-tRNA(Sec) from L-serine and tRNA(Sec)
Step 1 of 1: serine--tRNA ligase (EC 6.1.1.11). Genes: SARS1 (G3TIA7)
  tRNA(Sec) + L-serine + ATP = L-seryl-tRNA(Sec) + AMP + diphosphate + H(+) [RHEA:42580]
  tRNA(Ser) + L-serine + ATP = L-seryl-tRNA(Ser) + AMP + diphosphate + H(+) [RHEA:12292]

Sub-pathway: selenocysteinyl-tRNA(Sec) from L-seryl-tRNA(Sec) (archaeal/eukaryal route)
Step 2 of 2: O-phospho-L-seryl-tRNA(Sec):L-selenocysteinyl-tRNA synthase (EC 2.9.1.2). Genes: SEPSECS (G3T6A7)
  O-phospho-L-seryl-tRNA(Sec) + selenophosphate + H2O = L-selenocysteinyl-tRNA(Sec) + 2 phosphate [RHEA:25041]

Not placed at a step:
Other members. Genes: ENSLAFG00000031116.1 (G3TZD8)
